A KEGG organism pathway
Organism: Pseudarthrobacter oxydans (Prokaryotes > Bacteria > Actinomycetota > Pseudarthrobacter)
Projected from a reference pathway through KEGG orthologs, so not all of it need apply to this organism.

Reaction sequence 1
(1) Pyruvate => (S)-2-Acetolactate. (S)-2-Acetolactate + CO2 <=> 2 Pyruvate (R00226, EC 2.2.1.6). Catalysed by acetolactate synthase I/II/III large subunit: SMD14_00380, SMD14_03405, SMD14_04370, SMD14_08830, SMD14_12325; acetolactate synthase I/III small subunit: ilvN (SMD14_12320).
(2) (S)-2-Acetolactate <=> 3-Hydroxy-3-methyl-2-oxobutanoic acid (R05071, EC 1.1.1.86). Catalysed by ketol-acid reductoisomerase: ilvC (SMD14_12315).
(3) 3-Hydroxy-3-methyl-2-oxobutanoic acid <=> (R)-2,3-Dihydroxy-3-methylbutanoate. (R)-2,3-Dihydroxy-3-methylbutanoate + NADP+ <=> 3-Hydroxy-3-methyl-2-oxobutanoic acid + NADPH + H+ (R04440, EC 1.1.1.86). Catalysed by ketol-acid reductoisomerase: ilvC.
  Alternative to steps 2-3: (S)-2-Acetolactate => (R)-2,3-Dihydroxy-3-methylbutanoate. (R)-2,3-Dihydroxy-3-methylbutanoate + NADP+ <=> (S)-2-Acetolactate + NADPH + H+ (R04439, EC 1.1.1.86). Catalysed by ketol-acid reductoisomerase: ilvC.
(4) (R)-2,3-Dihydroxy-3-methylbutanoate => 3-Methyl-2-oxobutanoic acid. (R)-2,3-Dihydroxy-3-methylbutanoate <=> 3-Methyl-2-oxobutanoic acid + H2O (R04441, EC 4.2.1.9). Catalysed by dihydroxy-acid dehydratase: ilvD (SMD14_01920), ilvD (SMD14_12330).
(5) 3-Methyl-2-oxobutanoic acid => L-Valine. L-Valine + 2-Oxoglutarate <=> 3-Methyl-2-oxobutanoic acid + L-Glutamate (R01214, EC 2.6.1.42). Catalysed by branched-chain amino acid aminotransferase: SMD14_12275.
(6) New starting compound: 2-Oxobutanoate => (S)-2-Aceto-2-hydroxybutanoate. Pyruvate + 2-Oxobutanoate <=> (S)-2-Aceto-2-hydroxybutanoate + CO2 (R08648, EC 2.2.1.6). Catalysed by acetolactate synthase I/II/III large subunit: SMD14_00380, SMD14_03405, SMD14_04370, SMD14_08830, SMD14_12325; acetolactate synthase I/III small subunit: ilvN.
(7) (S)-2-Aceto-2-hydroxybutanoate <=> (R)-3-Hydroxy-3-methyl-2-oxopentanoate (R05069, EC 1.1.1.86). Catalysed by ketol-acid reductoisomerase: ilvC.
(8) (R)-3-Hydroxy-3-methyl-2-oxopentanoate <=> (R)-2,3-Dihydroxy-3-methylpentanoate. (R)-2,3-Dihydroxy-3-methylpentanoate + NADP+ <=> (R)-3-Hydroxy-3-methyl-2-oxopentanoate + NADPH + H+ (R05068, EC 1.1.1.86). Catalysed by ketol-acid reductoisomerase: ilvC.
(9) (R)-2,3-Dihydroxy-3-methylpentanoate => (S)-3-Methyl-2-oxopentanoic acid. (R)-2,3-Dihydroxy-3-methylpentanoate <=> (S)-3-Methyl-2-oxopentanoic acid + H2O (R05070, EC 4.2.1.9). Catalysed by dihydroxy-acid dehydratase: ilvD.
(10) (S)-3-Methyl-2-oxopentanoic acid => L-Isoleucine. L-Isoleucine + 2-Oxoglutarate <=> (S)-3-Methyl-2-oxopentanoic acid + L-Glutamate (R02199, EC 2.6.1.42). Catalysed by branched-chain amino acid aminotransferase: SMD14_12275.

Reaction sequence 2
(1) 3-Methyl-2-oxobutanoic acid + Acetyl-CoA => alpha-Isopropylmalate. alpha-Isopropylmalate + CoA <=> Acetyl-CoA + 3-Methyl-2-oxobutanoic acid + H2O (R01213, EC 2.3.3.13). Catalysed by 2-isopropylmalate synthase: leuA (SMD14_10425).
(2) alpha-Isopropylmalate <=> (2R,3S)-3-Isopropylmalate. alpha-Isopropylmalate <=> 2-Isopropylmaleate + H2O (R03968, EC 4.2.1.33). Catalysed by 3-isopropylmalate/(R)-2-methylmalate dehydratase large subunit: leuC (SMD14_12210); 3-isopropylmalate/(R)-2-methylmalate dehydratase small subunit: leuD (SMD14_12205). Then: (2R,3S)-3-Isopropylmalate <=> 2-Isopropylmaleate + H2O (R04001, EC 4.2.1.33). Catalysed by 3-isopropylmalate/(R)-2-methylmalate dehydratase large subunit: leuC; 3-isopropylmalate/(R)-2-methylmalate dehydratase small subunit: leuD.
(3) (2R,3S)-3-Isopropylmalate => 4-Methyl-2-oxopentanoate. (2R,3S)-3-Isopropylmalate + NAD+ <=> (2S)-2-Isopropyl-3-oxosuccinate + NADH + H+ (R04426, EC 1.1.1.85). Catalysed by 3-isopropylmalate dehydrogenase: SMD14_12280. Then: 4-Methyl-2-oxopentanoate + CO2 <=> (2S)-2-Isopropyl-3-oxosuccinate (R01652). Non-enzymatic.

Reaction sequence 3 (genes listed for only part of it)
(1) Pyruvate => (R)-2-Methylmalate. Reaction R07399. No gene is listed for this step.
(2) (R)-2-Methylmalate => 2-Methylmaleate. (R)-2-Methylmalate <=> 2-Methylmaleate + H2O (R03896, EC 4.2.1.35). Catalysed by 3-isopropylmalate/(R)-2-methylmalate dehydratase large subunit: leuC; 3-isopropylmalate/(R)-2-methylmalate dehydratase small subunit: leuD.
(3) 2-Methylmaleate => D-erythro-3-Methylmalate. 2-Methylmaleate + H2O <=> D-erythro-3-Methylmalate (R03898, EC 4.2.1.35). Catalysed by 3-isopropylmalate/(R)-2-methylmalate dehydratase large subunit: leuC; 3-isopropylmalate/(R)-2-methylmalate dehydratase small subunit: leuD.
(4) D-erythro-3-Methylmalate => 2-Oxobutanoate. 2-Oxobutanoate + CO2 + NADH + H+ <=> D-erythro-3-Methylmalate + NAD+ (R00994, EC 1.1.1.85). Catalysed by 3-isopropylmalate dehydrogenase: SMD14_12280.

Further reactions
  L-Threonine => 2-Oxobutanoate. L-Threonine <=> 2-Oxobutanoate + Ammonia (R00996, EC 4.3.1.19). Catalysed by threonine dehydratase: ilvA (SMD14_06190), SMD14_18140.
  3-Methyl-2-oxobutanoic acid <=> L-Valine. L-Valine + Pyruvate <=> 3-Methyl-2-oxobutanoic acid + L-Alanine (R01215, EC 2.6.1.66). Catalysed by alanine-synthesizing transaminase: SMD14_13860, SMD14_19870.
  L-Leucine <=> 4-Methyl-2-oxopentanoate. L-Leucine + 2-Oxoglutarate <=> 4-Methyl-2-oxopentanoate + L-Glutamate (R01090, EC 2.6.1.42). Catalysed by branched-chain amino acid aminotransferase: SMD14_12275.

The pathway described above: Valine, leucine and isoleucine biosynthesis - Pseudarthrobacter oxydans
KEGG pathway pok00290
Class: Metabolism > Amino acid metabolism

Modules complete in this genome
  Valine/isoleucine biosynthesis, pyruvate => valine / 2-oxobutanoate => isoleucine (M00019)
  Isoleucine biosynthesis, threonine => 2-oxobutanoate => isoleucine (M00570)
  Leucine biosynthesis, 2-oxoisovalerate => 2-oxoisocaproate (M00432)
